Chromatin organisation > post-translational histone modification > histone acetylation
Sorghum bicolor, MapMan bin assignment (PLAZA 5.0)

Identifier: 12.3.1
Parent bin: Chromatin organisation > post-translational histone modification
Child terms with annotated genes: Chromatin organisation > post-translational histone modification > histone acetylation > NuA4 histone acetyltransferase complex (15); Chromatin organisation > post-translational histone modification > histone acetylation > histone acetyltransferase (HAC/HPCAT) (3)

Chromatin organisation > post-translational histone modification > histone acetylation > NuA4 histone acetyltransferase complex (15):
- LOC110430776 (transcription initiation factor TFIID subunit 14b-like)
- LOC110431892 (PHD finger protein ING1)
- LOC110434696 (protein MRG1)
- LOC8057503 (ruvB-like protein 1)
- LOC8058357 (ruvB-like 2)
- LOC8062061 (uncharacterized LOC8062061)
- LOC8063499 (putative MYST-like histone acetyltransferase 1)
- LOC8065324 (chromatin modification-related protein EAF1 B)
- LOC8067500 (uncharacterized LOC8067500)
- LOC8072210 (transcription-associated protein 1)
- LOC8078015 (actin-related protein 4)
- LOC8078630 (chromatin modification-related protein EAF1 B)
- LOC8082922 (SWR1-complex protein 4)
- LOC8085442 (ruvB-like protein 1)
- LOC8086253 (PHD finger protein ING2)

Chromatin organisation > post-translational histone modification > histone acetylation > histone acetyltransferase (HAC/HPCAT) (3):
- LOC8065586 (probable histone acetyltransferase HAC-like 1)
- LOC8069945 (probable histone acetyltransferase HAC-like 1)
- LOC8076620 (probable histone acetyltransferase HAC-like 3)
